Integrated stress response (ISR) signaling pathway - Vagococcus coleopterorum
KEGG pathway vah04156
Organism: Vagococcus coleopterorum (Prokaryotes > Bacteria > Bacilli > Vagococcus)
The steps and any description are KEGG's general ones. This genome's genes are matched to them by orthology.
Only part of this genome's gene assignments is listed here.
Class: Cellular Processes > Cell growth and death

## Genes
dnaK (G7081_04710): molecular chaperone DnaK [K04043]
groL (G7081_00845): chaperonin GroEL [K04077; EC 5.6.1.7]
G7081_02650: tRNA-Met [K14230]
G7081_02655: tRNA-Ile [K14230]
G7081_02665: tRNA-Met [K14230]
G7081_02700: tRNA-Met [K14230]
